GMP biosynthesis in Zobellella denitrificans

Class: Purine metabolism. Proteins placed by automatic annotation (unreviewed entries).

Sub-pathway: GMP from XMP (L-Gln route)
Step 1 of 1: GMP synthase (glutamine-hydrolyzing) (EC 6.3.5.2). Genes: guaA (AN401_12095, A0A291HQV9)
  XMP + L-glutamine + ATP + H2O = GMP + L-glutamate + AMP + diphosphate + 2 H(+) [RHEA:11680]
